RNA processing > RNA 5'-end capping > mRNA cap methyltransferase
Oryza alta, MapMan bin assignment (PLAZA 5.0)

Identifier: 16.1.2
Parent bin: RNA processing > RNA 5'-end capping

Genes assigned to this bin (3):
- GWHGAZTO046903
- GWHGAZTO072723
- GWHGAZTO093772
